Organism: Caenispirillum salinarum AK4. Proteins placed by automatic annotation (unreviewed entries).

Sub-pathway: glycine from L-serine
Step 1 of 1: glycine hydroxymethyltransferase (EC 2.1.2.1). Genes: glyA (C882_3970, K9H219)
  (6R)-5,10-methylene-5,6,7,8-tetrahydrofolate + glycine + H2O = (6S)-5,6,7,8-tetrahydrofolate + L-serine [RHEA:15481]

Pathway: glycine biosynthesis (amino-acid biosynthesis) in Caenispirillum salinarum AK4.
